Organism: Actinomadura soli. Proteins placed by automatic annotation (unreviewed entries).

Sub-pathway: alpha-ribazole from 5,6-dimethylbenzimidazole
Step 1 of 2: nicotinate-nucleotide--dimethylbenzimidazole phosphoribosyltransferase (EC 2.4.2.21). Genes: cobT (ETD83_28685, A0A5C4J4Z2)
  5,6-dimethylbenzimidazole + nicotinate beta-D-ribonucleotide = alpha-ribazole 5'-phosphate + nicotinate + H(+) [RHEA:11196]

Pathway: alpha-ribazole biosynthesis (nucleoside biosynthesis) in Actinomadura soli.
